Protoheme biosynthesis in Pseudomonas laurylsulfatiphila

Class: Porphyrin-containing compound metabolism. Proteins placed by automatic annotation (unreviewed entries).

Sub-pathway: protoheme from protoporphyrin-IX
Step 1 of 1: protoporphyrin ferrochelatase (EC 4.98.1.1); coproporphyrin ferrochelatase (EC 4.99.1.9). Genes: hemH (CD175_14110, A0A2S6FNE1)
  heme b + 2 H(+) = protoporphyrin IX + Fe(2+) [RHEA:22584]
  Fe-coproporphyrin III + 2 H(+) = coproporphyrin III + Fe(2+) [RHEA:49572]

Not placed at a step:
Other members. Genes: CD175_20045 (A0A2S6FI58)
